Organism: Thermomicrobium roseum DSM 5159. Proteins placed by automatic annotation (unreviewed entries).

Sub-pathway: 2-hydroxy-3-oxobutyl phosphate from D-ribulose 5-phosphate
Step 1 of 1: 3,4-dihydroxy-2-butanone-4-phosphate synthase (EC 4.1.99.12); GTP cyclohydrolase II (EC 3.5.4.25). Genes: ribBA (trd_0504, B9KYF8)
  D-ribulose 5-phosphate = (2S)-2-hydroxy-3-oxobutyl phosphate + formate + H(+) [RHEA:18457]
  GTP + 4 H2O = 2,5-diamino-6-hydroxy-4-(5-phosphoribosylamino)-pyrimidine + formate + 2 phosphate + 3 H(+) [RHEA:23704]

Sub-pathway: 5-amino-6-(D-ribitylamino)uracil from GTP
Step 2 of 4: diaminohydroxyphosphoribosylaminopyrimidine deaminase (EC 3.5.4.26); 5-amino-6-(5-phosphoribosylamino)uracil reductase (EC 1.1.1.193). Genes: ribD (trd_0502, B9KYF6)
  2,5-diamino-6-hydroxy-4-(5-phosphoribosylamino)-pyrimidine + H2O + H(+) = 5-amino-6-(5-phospho-D-ribosylamino)uracil + NH4(+) [RHEA:21868]
  5-amino-6-(5-phospho-D-ribitylamino)uracil + NADP(+) = 5-amino-6-(5-phospho-D-ribosylamino)uracil + NADPH + H(+) [RHEA:17845]

Sub-pathway: riboflavin from 2-hydroxy-3-oxobutyl phosphate and 5-amino-6-(D-ribitylamino)uracil
Step 1 of 2: 6,7-dimethyl-8-ribityllumazine synthase (EC 2.5.1.78). Genes: ribH (trd_0505, B9KYF9)
  (2S)-2-hydroxy-3-oxobutyl phosphate + 5-amino-6-(D-ribitylamino)uracil = 6,7-dimethyl-8-(1-D-ribityl)lumazine + phosphate + 2 H2O + H(+) [RHEA:26152]

Pathway: riboflavin biosynthesis (cofactor biosynthesis) in Thermomicrobium roseum DSM 5159.
